Glyoxylate Metabolism in Colwellia chukchiensis CGMCC1 9127
Subsystem of EMBL GEMs Colwellia chukchiensis CGMCC1 9127, a genome-scale metabolic model of Colwellia chukchiensis CGMCC1 9127. It holds 4 reactions and 2 genes.
The model file names no subsystems; reactions are grouped by the subsystem or pathway that their identifiers have in BiGG, VMH, KEGG or MetaCyc, so a group may be only a fragment of its pathway.

- 2 Glyoxylate + H+ => 2-Hydroxy-3-oxopropanoate + CO2 in the cytosol. Glyoxalate carboligase (EC 4.1.1.47), no gene assigned.
- ATP + (R)-Glycerate => 3-Phospho-D-glycerate + ADP + H+ in the cytosol. Glycerate kinase (EC 2.7.1.31), encoded by WP_085285952.1.
- Glyoxylate + H+ + NADH => Glycolate + NAD+ in the cytosol. Glycolate dehydrogenase (NAD) (EC 1.1.1.79), encoded by WP_085285426.1.
- Glyoxylate + H+ + NADPH => Glycolate + NADP+ in the cytosol. Glycolate dehydrogenase (NADP) (EC 1.1.1.79), encoded by WP_085285426.1.